Organism: Calidithermus terrae. Proteins placed by automatic annotation (unreviewed entries).

Sub-pathway: isopentenyl diphosphate from 1-deoxy-D-xylulose 5-phosphate
Step 2 of 6: 2-C-methyl-D-erythritol 4-phosphate cytidylyltransferase (EC 2.7.7.60). Genes: ispD (Mterra_03435, A0A399ECR3)
  2-C-methyl-D-erythritol 4-phosphate + CTP + H(+) = 4-CDP-2-C-methyl-D-erythritol + diphosphate [RHEA:13429]
Step 3 of 6: 4-(cytidine 5'-diphospho)-2-C-methyl-D-erythritol kinase (EC 2.7.1.148). Genes: ispE (Mterra_03434, A0A399EAE6)
  4-CDP-2-C-methyl-D-erythritol + ATP = 4-CDP-2-C-methyl-D-erythritol 2-phosphate + ADP + H(+) [RHEA:18437]
Step 4 of 6: 2-C-methyl-D-erythritol 2,4-cyclodiphosphate synthase (EC 4.6.1.12). Genes: ispF (Mterra_03405, A0A399EAX0)
  4-CDP-2-C-methyl-D-erythritol 2-phosphate = 2-C-methyl-D-erythritol 2,4-cyclic diphosphate + CMP [RHEA:23864]
Step 5 of 6: (E)-4-hydroxy-3-methylbut-2-enyl-diphosphate synthase (flavodoxin) (EC 1.17.7.3). Genes: ispG (Mterra_01304, A0A399EV62)
  (2E)-4-hydroxy-3-methylbut-2-enyl diphosphate + oxidized [flavodoxin] + H2O + 2 H(+) = 2-C-methyl-D-erythritol 2,4-cyclic diphosphate + reduced [flavodoxin] [RHEA:43604]
Step 6 of 6: 4-hydroxy-3-methylbut-2-enyl diphosphate reductase (EC 1.17.7.4). Genes: ispH1 (Mterra_03532, A0A399E6C2)
  isopentenyl diphosphate + 2 oxidized [2Fe-2S]-[ferredoxin] + H2O = (2E)-4-hydroxy-3-methylbut-2-enyl diphosphate + 2 reduced [2Fe-2S]-[ferredoxin] + 2 H(+) [RHEA:24488]
  dimethylallyl diphosphate + 2 oxidized [2Fe-2S]-[ferredoxin] + H2O = (2E)-4-hydroxy-3-methylbut-2-enyl diphosphate + 2 reduced [2Fe-2S]-[ferredoxin] + 2 H(+) [RHEA:24825]

Pathway: isopentenyl diphosphate biosynthesis via DXP pathway (isoprenoid biosynthesis) in Calidithermus terrae.
